Organism: Brassica rapa

Inferred computationally, by protein orthology, from the curated rice pathway; names of forms and residue numbers follow that pathway's proteins.

Steps:

1. (-)-(4S)-limonene synthase (plastid)
Equation: GPP -> (-)-limonene + PPi
Location: plastid stroma
Catalyst: A01p022290.1_BraROA, (4S)-limonene synthase activity (EC 4.2.3.16)
Where:
  GPP = geranyl diphosphate
  (-)-limonene = (4S)-limonene

Genes (1): A01p022290.1_BraROA

Pathway: Monoterpene biosynthesis
Plant Reactome R-BRA-1119274; GO: monoterpene biosynthetic process (GO:0043693)

Part of: Secondary metabolism